Protein modification > glycosylation > N-linked glycosylation > dolichol-phosphate-linked oligosaccharide precursor assembly > alpha-1,3-glucosyltransferase (ALG8)
Oryza sativa ssp. japonica, MapMan bin assignment (PLAZA 5.0)

Identifier: 18.1.1.4.10
Parent bin: Protein modification > glycosylation > N-linked glycosylation > dolichol-phosphate-linked oligosaccharide precursor assembly

Genes assigned to this bin (1):
- LOC4330363 (dolichyl pyrophosphate Glc1Man9GlcNAc2 alpha-1,3-glucosyltransferase)
